# Lysosome - Brevipalpus obovatus
KEGG pathway bobo04142
Organism: Brevipalpus obovatus (Eukaryotes > Animals > other Arthropods > Chelicerates)
Projected from a reference pathway through KEGG orthologs, so not all of it need apply to this organism.
Only part of this genome's gene assignments is listed here.
Class: Cellular Processes > Transport and catabolism

Genes
* 141852215: palmitoyl-protein thioesterase [K01074; EC 3.1.2.22]
* Fuca (141849385): alpha-L-fucosidase [K01206; EC 3.2.1.51]
* 141851303: cathepsin L [K01365; EC 3.4.22.15]
* VhaSFD (141853872): V-type H+-transporting ATPase subunit H [K02144]
* Vha55 (141857028): V-type H+-transporting ATPase subunit B [K02147]
* 141858351: V-type H+-transporting ATPase 21kDa proteolipid subunit [K03661]
* ClC-b (141858576): chloride channel 7 [K05016]
* 141852329: lysophospholipase III [K06129; EC 3.1.1.5]
* mTor (141855092): serine/threonine-protein kinase mTOR [K07203; EC 2.7.11.1]
* Rab7 (141854626): Ras-related protein Rab-7A [K07897; EC 3.6.5.2]
* Arl8 (141854257): ADP-ribosylation factor-like protein 8 [K07955]
* Lst8 (141850438): target of rapamycin complex subunit LST8 [K08266]
* AP-2mu (141848836): AP-2 complex subunit mu-1 [K11826]
* AP-2sigma (141849466): AP-2 complex subunit sigma-1 [K11827]
* 141855797: sphingomyelin phosphodiesterase [K12350; EC 3.1.4.12]
* AP-1-2beta (141858403): AP-1 complex subunit beta-1 [K12392]
* AP-1sigma (141849414): AP-1 complex subunit sigma 1/2 [K12394]
* or (141855037): AP-3 complex subunit sigma [K12399]
* RagA-B (141853321): Ras-related GTP-binding protein A/B [K16185]
* Vps35 (141850954): vacuolar protein sorting-associated protein 35 [K18468]
* 141849619: vacuolar protein sorting-associated protein 33A [K20182]
* 141854301: vacuolar protein sorting-associated protein 41 [K20184]
* Lamtor2 (141856541): ragulator complex protein LAMTOR2 [K20398]
* rogdi (141853564): protein rogdi [K24628]
